ADP-L-glycero-beta-D-manno-heptose biosynthesis in Vibrio brasiliensis LMG 20546

Class: Nucleotide-sugar biosynthesis. Proteins placed by automatic annotation (unreviewed entries).

Sub-pathway: ADP-L-glycero-beta-D-manno-heptose from D-glycero-beta-D-manno-heptose 7-phosphate
Step 1 of 4: D-glycero-beta-D-manno-heptose-7-phosphate kinase (EC 2.7.1.167); D-glycero-beta-D-manno-heptose 1-phosphate adenylyltransferase (EC 2.7.7.70). Genes: hldE (VIBR0546_04629, E8LNR7)
  D-glycero-beta-D-manno-heptose 7-phosphate + ATP = D-glycero-beta-D-manno-heptose 1,7-bisphosphate + ADP + H(+) [RHEA:27473]
  D-glycero-beta-D-manno-heptose 1-phosphate + ATP + H(+) = ADP-D-glycero-beta-D-manno-heptose + diphosphate [RHEA:27465]
Step 4 of 4: ADP-glyceromanno-heptose 6-epimerase (EC 5.1.3.20). Genes: rfaD (VIBR0546_16391, E8M038)
  ADP-D-glycero-beta-D-manno-heptose = ADP-L-glycero-beta-D-manno-heptose [RHEA:17577]
